Glutamine biosynthesis in Butyrivibrio proteoclasticus B316

Genome GCF_000145035.1 (Clostridia); 6 of 6 orthologous groups present.

- GdhA, Glutamate dehydrogenase (COG0334; EC 1.4.1.2;EC 1.4.1.4): BPR_RS10775 (WP_013281516.1, 444 aa)
  L-glutamate + NAD(+) + H2O = 2-oxoglutarate + NH4(+) + NADH + H(+); L-glutamate + NADP(+) + H2O = 2-oxoglutarate + NH4(+) + NADPH + H(+)
- GlnA, Glutamine synthetase (COG0174; EC 6.3.1.2): BPR_RS11815 (WP_013281723.1, 444 aa)
  L-glutamate + NH4(+) + ATP = L-glutamine + ADP + phosphate + H(+)
- GltB1, Glutamate synthase domain 1 (COG0067; EC 1.4.1.13): BPR_RS00670 (WP_013279533.1, 1522 aa)
  2 L-glutamate + NADP(+) = L-glutamine + 2-oxoglutarate + NADPH + H(+)
- GltB2, Glutamate synthase domain 2 (COG0069; EC 1.4.1.13): BPR_RS00670 (WP_013279533.1, 1522 aa)
  2 L-glutamate + NADP(+) = L-glutamine + 2-oxoglutarate + NADPH + H(+)
- GltB3, Glutamate synthase domain 3 (COG0070; EC 1.4.1.13): BPR_RS00670 (WP_013279533.1, 1522 aa)
  2 L-glutamate + NADP(+) = L-glutamine + 2-oxoglutarate + NADPH + H(+)
- GltD, NADPH-dependent glutamate synthase small chain (COG0493; EC 1.4.1.13): BPR_RS00675 (WP_013279534.1, 537 aa), BPR_RS04865 (WP_013280345.1, 394 aa), BPR_RS05315 (WP_026663601.1, 903 aa), BPR_RS06650 (WP_013280698.1, 461 aa), BPR_RS06885 (WP_042257725.1, 916 aa)
  2 L-glutamate + NADP(+) = L-glutamine + 2-oxoglutarate + NADPH + H(+)
